One subsystem of Roseitalea-porphyridii (paromita98/RECONSTRUCTION-OF-GENOME-SCALE-METABOLIC-MODEL), a genome-scale metabolic model of Roseitalea porphyridii: 8 reactions and 1 gene.

- H2O + gamma-Carotene => 1'-Hydroxy-gamma-carotene in the cytosol. lycopene hydro-lyase (1-hydroxy-1,2-dihydrolycopene-forming) (EC 4.2.1.131), encoded by NZ_CP036532_1_2415312_2414464.
- H2O + Lycopene => Rhodopin in the cytosol. lycopene hydro-lyase (1-hydroxy-1,2-dihydrolycopene-forming) (EC 4.2.1.131), encoded by NZ_CP036532_1_2415312_2414464.
- H2O + Anhydrorhodovibrin <=> Rhodovibrin in the cytosol. lycopene hydro-lyase (1-hydroxy-1,2-dihydrolycopene-forming) (EC 4.2.1.131), encoded by NZ_CP036532_1_2415312_2414464.
- H2O + 3,4-Dihydroanhydrorhodovibrin <=> 3',4'-Dihydrorhodovibrin in the cytosol. lycopene hydro-lyase (1-hydroxy-1,2-dihydrolycopene-forming) (EC 4.2.1.131), encoded by NZ_CP036532_1_2415312_2414464.
- H2O + Neurosporene => Chloroxanthin in the cytosol. lycopene hydro-lyase (1-hydroxy-1,2-dihydrolycopene-forming) (EC 4.2.1.131), encoded by NZ_CP036532_1_2415312_2414464.
- H2O + Spheroidene <=> Hydroxyspheroidene in the cytosol. lycopene hydro-lyase (1-hydroxy-1,2-dihydrolycopene-forming) (EC 4.2.1.131), encoded by NZ_CP036532_1_2415312_2414464.
- H2O + Spheroidenone <=> Hydroxyspheroidenone in the cytosol. lycopene hydro-lyase (1-hydroxy-1,2-dihydrolycopene-forming) (EC 4.2.1.131), encoded by NZ_CP036532_1_2415312_2414464.
- H2O + Chlorobactene => Hydroxychlorobactene in the cytosol. lycopene hydro-lyase (1-hydroxy-1,2-dihydrolycopene-forming) (EC 4.2.1.131), encoded by NZ_CP036532_1_2415312_2414464.

Subsystem: lauryl-hydroxychlorobactene glucoside biosynthesis